Pathway: Lipoic acid metabolism - Leuconostoc gasicomitatum
KEGG pathway lgs00785
Organism: Leuconostoc gasicomitatum (Prokaryotes > Bacteria > Bacilli > Leuconostoc)
Projected from a reference pathway through KEGG orthologs, so not all of it need apply to this organism.
Class: Metabolism > Metabolism of cofactors and vitamins

Pyruvate oxidation, pyruvate => acetyl-CoA (module M00307, complete in this genome)
(1) Pyruvate + Thiamin diphosphate => 2-(alpha-Hydroxyethyl)thiamine diphosphate. Pyruvate + Thiamin diphosphate <=> 2-(alpha-Hydroxyethyl)thiamine diphosphate + CO2 (R00014, EC 1.2.4.1). Catalysed by pyruvate dehydrogenase E1 component subunit alpha: pdhA (LEGAS_1381); pyruvate dehydrogenase E1 component subunit beta: pdhB (LEGAS_1380).
(2) 2-(alpha-Hydroxyethyl)thiamine diphosphate + Enzyme N6-(lipoyl)lysine <=> [Dihydrolipoyllysine-residue acetyltransferase] S-acetyldihydrolipoyllysine + Thiamin diphosphate (R03270, EC 1.2.4.1). Catalysed by pyruvate dehydrogenase E1 component subunit alpha: pdhA; pyruvate dehydrogenase E1 component subunit beta: pdhB.
(3) [Dihydrolipoyllysine-residue acetyltransferase] S-acetyldihydrolipoyllysine => Acetyl-CoA + Enzyme N6-(dihydrolipoyl)lysine. Acetyl-CoA + Enzyme N6-(dihydrolipoyl)lysine <=> CoA + [Dihydrolipoyllysine-residue acetyltransferase] S-acetyldihydrolipoyllysine (R02569, EC 2.3.1.12). Catalysed by pyruvate dehydrogenase E2 component (dihydrolipoyllysine-residue acetyltransferase): pdhC (LEGAS_1379).
Alternative to steps 1-3: Pyruvate => Acetyl-CoA. Pyruvate + CoA + NAD+ <=> Acetyl-CoA + CO2 + NADH + H+ (R00209, EC 1.2.1.104). Catalysed by pyruvate dehydrogenase E1 component subunit alpha: pdhA; pyruvate dehydrogenase E1 component subunit beta: pdhB; dihydrolipoyl dehydrogenase: pdhD (LEGAS_1378); pyruvate dehydrogenase E2 component (dihydrolipoyllysine-residue acetyltransferase): pdhC.
(4) Enzyme N6-(dihydrolipoyl)lysine <=> Enzyme N6-(lipoyl)lysine. Enzyme N6-(dihydrolipoyl)lysine + NAD+ <=> Enzyme N6-(lipoyl)lysine + NADH + H+ (R07618, EC 1.8.1.4). Catalysed by dihydrolipoyl dehydrogenase: pdhD.

Further reactions
Dihydrolipoylprotein <=> Lipoylprotein. Dihydrolipoylprotein + NAD+ <=> Lipoylprotein + NADH + H+ (R03815, EC 1.8.1.4). Catalysed by dihydrolipoyl dehydrogenase: pdhD.
(R)-Lipoate => Lipoyl-AMP. ATP + (R)-Lipoate <=> Diphosphate + Lipoyl-AMP (R07770, EC 6.3.1.20). Catalysed by lipoate---protein ligase: lplA (LEGAS_1382).
Octanoic acid => [Lipoyl-carrier protein E2]-N6-octanoyl-L-lysine. ATP + Octanoic acid + Lipoyl-carrier protein E2 <=> [Lipoyl-carrier protein E2]-N6-octanoyl-L-lysine + AMP + Diphosphate (R12429, EC 6.3.1.20). Catalysed by lipoate---protein ligase: lplA.
(R)-Lipoate => Lipoylprotein. ATP + (R)-Lipoate + Glycine cleavage system H <=> Lipoylprotein + AMP + Diphosphate (R12433, EC 6.3.1.20). Catalysed by lipoate---protein ligase: lplA.
Dihydrolipoate => Dihydrolipoyl-AMP. ATP + Dihydrolipoate <=> Dihydrolipoyl-AMP + Diphosphate (R12434). Catalysed by lipoate---protein ligase: lplA.
(R)-Lipoate => Enzyme N6-(lipoyl)lysine. ATP + (R)-Lipoate + Lipoyl-carrier protein E2 <=> Enzyme N6-(lipoyl)lysine + AMP + Diphosphate (R12449, EC 6.3.1.20). Catalysed by lipoate---protein ligase: lplA.

Modules complete in this genome
Pyruvate oxidation, pyruvate => acetyl-CoA (M00307)
